AGORA2 Kocuria rhizophila P7 4: Sphingolipid metabolism
Organism: Kocuria rhizophila P7 4
6 reactions and 3 genes.
Reactions are grouped by the subsystem they have in other AGORA2 strains.

- ceramide 1-phosphate(2-) + H2O => N-acylsphingosine + phosphate in the cytoplasm. Phosphatidate Phosphatase (EC 3.1.3.4), encoded by otsB.
- H2O + sphingosine 1-phosphate(1-) => phosphate + sphingosine(1+) in the cytoplasm. Phosphatidate Phosphatase (EC 3.1.3.4), encoded by otsB.
- Galactosylceramidesulfate + H2O <=> D-galactosyl-N-acylsphingosine + 2 H+ + sulfate in the cytoplasm. Sulfatide sulfohydrolase, encoded by OG312_RS08300.
- H2O + (2S,3R)-2-azaniumyl-3-hydroxyoctadecyl phosphate => phosphate + sphinganine(1+) in the cytoplasm. 3-Sn-Phosphatidate Phosphohydrolase Sphingolipid Metabolism (EC 3.1.3.4), encoded by otsB.
- N-methylethanolaminium phosphate(1-) + S-Adenosyl-L-methionine <=> Phosphodimethylethanolamine + S-Adenosyl-L-homocysteine + 2 H+ in the cytoplasm. S-Adenosyl-L-Methionine:Methylethanolamine Phosphate N-Methyltransferase (EC 2.1.1.103), encoded by WP_019309029.1.
- Phosphodimethylethanolamine + S-Adenosyl-L-methionine <=> S-Adenosyl-L-homocysteine + choline phosphate(1-) in the cytoplasm. S-Adenosyl-L-Methionine:Phosphodimethylethanolamine N-Methyltransferase (EC 2.1.1.103), encoded by WP_019309029.1.